One subsystem of EMBL GEMs Flavobacterium soli DSM 19725, a genome-scale metabolic model of Flavobacterium soli DSM 19725: 13 reactions and 13 genes.
The model file names no subsystems; reactions are grouped by the subsystem or pathway that their identifiers have in BiGG, VMH, KEGG or MetaCyc, so a group may be only a fragment of its pathway.

- D-erythro-1-(Imidazol-4-yl)glycerol 3-phosphate → H2O + 3-(Imidazol-4-yl)-2-oxopropyl phosphate in the cytosol. Imidazoleglycerol-phosphate dehydratase (EC 4.2.1.19), encoded by WP_026706381.1.
- L-Glutamate + 3-(Imidazol-4-yl)-2-oxopropyl phosphate → 2-Oxoglutarate + L-Histidinol phosphate in the cytosol. Histidinol-phosphate transaminase (EC 2.6.1.9), encoded by WP_026705243.1 or WP_026706382.1.
- H2O + L-Histidinol phosphate → L-Histidinol + Phosphate in the cytosol. Histidinol-phosphatase (EC 3.1.3.15), encoded by WP_026706381.1.
- H2O + L-Histidinol + 2 Nicotinamide adenine dinucleotide → 3 H+ + L-Histidine + 2 Nicotinamide adenine dinucleotide - reduced in the cytosol. Histidinol dehydrogenase (EC 1.1.1.23), encoded by WP_026706383.1.
- L-Histidine → Ammonium + Urocanate in the cytosol. Histidase r (EC 4.3.1.3), encoded by WP_026705309.1.
- H2O + Urocanate → 4-Imidazolone-5-propanoate in the cytosol. Urocanase (EC 4.2.1.49), encoded by WP_026704135.1.
- H2O + 4-Imidazolone-5-propanoate → H+ + N-Formimidoyl-L-glutamate in the cytosol. Imidazolonepropionase (EC 3.5.2.7), encoded by WP_026704922.1.
- H+ + H2O + N-Formimidoyl-L-glutamate → L-Glutamate + Formamide in the cytosol. Formimidoylglutamase (EC 3.5.3.8), encoded by WP_026704919.1.
- ATP + Alpha-D-Ribose 5-phosphate ⇌ AMP + H+ + 5-Phospho-alpha-D-ribose 1-diphosphate in the cytosol. Phosphoribosylpyrophosphate synthetase (EC 2.7.6.1), encoded by WP_026703679.1 or WP_026703944.1.
- ATP + 5-Phospho-alpha-D-ribose 1-diphosphate → Diphosphate + 1-(5-Phosphoribosyl)-ATP in the cytosol. ATP phosphoribosyltransferase (EC 2.4.2.17), encoded by WP_026706384.1.
- H2O + 1-(5-Phosphoribosyl)-ATP → H+ + Diphosphate + 1-(5-Phosphoribosyl)-AMP in the cytosol. Phosphoribosyl-ATP pyrophosphatase (EC 3.6.1.31), encoded by WP_026706377.1.
- H2O + 1-(5-Phosphoribosyl)-AMP → 1-(5-Phosphoribosyl)-5-[(5-phosphoribosylamino)methylideneamino]imidazole-4-carboxamide in the cytosol. Phosphoribosyl-AMP cyclohydrolase (EC 3.5.4.19), encoded by WP_026706377.1.
- 1-(5-Phosphoribosyl)-5-[(5-phosphoribosylamino)methylideneamino]imidazole-4-carboxamide ⇌ 5-[(5-phospho-1-deoxyribulos-1-ylamino)methylideneamino]-1-(5-phosphoribosyl)imidazole-4-carboxamide in the cytosol. 1-(5-phosphoribosyl)-5-[(5-phosphoribosylamino)methylideneamino)imidazole-4-carboxamide isomerase (EC 5.3.1.16), encoded by WP_026706379.1.

Subsystem: Histidine metabolism